Pyridoxal 5'-phosphate biosynthesis in Clostridium combesii

Class: Cofactor biosynthesis. Proteins placed by automatic annotation (unreviewed entries).

Member: pyridoxal 5'-phosphate synthase (glutamine hydrolyzing) (EC 4.3.3.6). Genes: pdxS (CS538_14980, A0A2G7HCV9)
  aldehydo-D-ribose 5-phosphate + D-glyceraldehyde 3-phosphate + L-glutamine = pyridoxal 5'-phosphate + L-glutamate + phosphate + 3 H2O + H(+) [RHEA:31507]
